# Amino acid metabolism > degradation > branched-chain amino acid > valine > 3-hydroxyisobutyrate dehydrogenase

Organism: Miscanthus sinensis
Source: MapMan bin assignment (PLAZA 5.0)

Genes assigned to this bin (2):
- Misin18G227900
- MisinT052800

Identifier: 4.2.7.6.1
Parent bin: Amino acid metabolism > degradation > branched-chain amino acid > valine
